Tetrahydrofolate biosynthesis in Acinetobacter shaoyimingii

Class: Cofactor biosynthesis. Proteins placed by automatic annotation (unreviewed entries).

Sub-pathway: 2-amino-4-hydroxy-6-hydroxymethyl-7,8-dihydropteridine diphosphate from 7,8-dihydroneopterin triphosphate
Step 3 of 4: dihydroneopterin aldolase (EC 4.1.2.25). Genes: folB (G8E00_09765, A0A6G8RWX1)
  7,8-dihydroneopterin = 6-hydroxymethyl-7,8-dihydropterin + glycolaldehyde [RHEA:10540]

Sub-pathway: 7,8-dihydrofolate from 2-amino-4-hydroxy-6-hydroxymethyl-7,8-dihydropteridine diphosphate and 4-aminobenzoate
Step 1 of 2: dihydropteroate synthase (EC 2.5.1.15). Genes: folP (G8E00_11740, A0A6G8RXA2)
  (7,8-dihydropterin-6-yl)methyl diphosphate + 4-aminobenzoate = 7,8-dihydropteroate + diphosphate [RHEA:19949]
Step 2 of 2: tetrahydrofolate synthase (EC 6.3.2.17); dihydrofolate synthase (EC 6.3.2.12). Genes: folC (G8E00_03695, A0A6G8RT83)
  (6S)-5,6,7,8-tetrahydrofolyl-(gamma-L-Glu)(n) + L-glutamate + ATP = (6S)-5,6,7,8-tetrahydrofolyl-(gamma-L-Glu)(n+1) + ADP + phosphate + H(+) [RHEA:10580]
  7,8-dihydropteroate + L-glutamate + ATP = 7,8-dihydrofolate + ADP + phosphate + H(+) [RHEA:23584]
  (6R)-5,10-methylenetetrahydrofolyl-(gamma-L-Glu)(n) + L-glutamate + ATP = (6R)-5,10-methylenetetrahydrofolyl-(gamma-L-Glu)(n+1) + ADP + phosphate + H(+) [RHEA:51912]
  10-formyltetrahydrofolyl-(gamma-L-Glu)(n) + L-glutamate + ATP = 10-formyltetrahydrofolyl-(gamma-L-Glu)(n+1) + ADP + phosphate + H(+) [RHEA:51904]

Sub-pathway: 5,6,7,8-tetrahydrofolate from 7,8-dihydrofolate
Step 1 of 1: dihydrofolate reductase (EC 1.5.1.3). Genes: G8E00_02730 (A0A6G8RT12)
  (6S)-5,6,7,8-tetrahydrofolate + NADP(+) = 7,8-dihydrofolate + NADPH + H(+) [RHEA:15009]

Not placed at a step:
Other members. Genes: folK (G8E00_03175, A0A6G8RTK4), G8E00_09760 (A0A6G8RWA1)
